1-deoxy-D-xylulose 5-phosphate biosynthesis in Reichenbachiella agariperforans

Class: Metabolic intermediate biosynthesis. Proteins placed by automatic annotation (unreviewed entries).

Sub-pathway: 1-deoxy-D-xylulose 5-phosphate from D-glyceraldehyde 3-phosphate and pyruvate
Step 1 of 1: 1-deoxy-D-xylulose-5-phosphate synthase (EC 2.2.1.7). Genes: dxs (SAMN04488028_102444, A0A1M6NWI6)
  D-glyceraldehyde 3-phosphate + pyruvate + H(+) = 1-deoxy-D-xylulose 5-phosphate + CO2 [RHEA:12605]
